Organism: Corynebacterium hindlerae. Proteins placed by automatic annotation (unreviewed entries).

Member: molybdopterin molybdotransferase (EC 2.10.1.1). Genes: HW450_03320 (A0A7G5FGN7)
  adenylyl-molybdopterin + molybdate = Mo-molybdopterin + AMP + H(+) [RHEA:35047]

Pathway: molybdopterin biosynthesis (cofactor biosynthesis) in Corynebacterium hindlerae.
